Organism: Xenorhabdus japonica. Proteins placed by automatic annotation (unreviewed entries).

Sub-pathway: prephenate from chorismate
Step 1 of 1: chorismate mutase (EC 5.4.99.5); prephenate dehydrogenase (EC 1.3.1.12). Genes: SAMN05421579_1588 (A0A1I5EA46)
  chorismate = prephenate [RHEA:13897]
  prephenate + NAD(+) = 3-(4-hydroxyphenyl)pyruvate + CO2 + NADH [RHEA:13869]
Step 1 of 1: chorismate mutase (EC 5.4.99.5); prephenate dehydratase (EC 4.2.1.51). Genes: SAMN05421579_1587 (A0A1I5EAM8)
  chorismate = prephenate [RHEA:13897]
  prephenate + H(+) = 3-phenylpyruvate + CO2 + H2O [RHEA:21648]

Pathway: prephenate biosynthesis (metabolic intermediate biosynthesis) in Xenorhabdus japonica.
